FGFR3c ligand binding and activation

Organism: Canis familiaris
Source: Reactome R-CFA-190372; GO: fibroblast growth factor receptor signaling pathway (GO:0008543)

Inferred computationally, by protein orthology, from the curated human pathway; names of forms and residue numbers follow that pathway's proteins.

Evidence (PubMed): 16597617

Parent pathway: FGFR3 ligand binding and activation

Steps in order:

Step 1. GALNT3 transfers GalNAc to FGF23
Reaction: FGF23(25-251) + UDP-GalNAc -> UDP + GalNAc-T178-FGF23(25-251)
Compartment: Golgi lumen
Catalyst: GALNT3 [Golgi membrane], polypeptide N-acetylgalactosaminyltransferase activity (EC 2.4.1.41)
Where:
  UDP-GalNAc = UDP-N-acetyl-D-galactosamine(2-)
  GalNAc-T178-FGF23(25-251): with O-(N-acetylamino)galactosyl-L-threonine at 178
Evidence (PubMed): 16638743
Followed by: step 2

Step 2. GalNAc-T178-FGF23(25-251) translocates from Golgi lumen to extracellular region
Reaction: GalNAc-T178-FGF23(25-251) [Golgi lumen] -> GalNAc-T178-FGF23(25-251) [extracellular region]
Evidence (PubMed): 16638743
Followed by: step 3

Step 3. FGFR3c binds to FGF
Reaction: HS [extracellular region] + 2 FGFR3c [plasma membrane] + 2 FGFR3c-binding FGFs [extracellular region] -> FGFR3c homodimer bound to FGF [plasma membrane]
Activators (+): HS [extracellular region]
Where:
  HS = heparan sulfate
  FGFR3c-binding FGFs = any of FGF1, FGF2(143-288) homologue A0A8I3NHF3, FGF4, FGF5-1, FGF8-1, FGF9, FGF16, FGF17-1, FGF18, FGF20, GalNAc-T178-FGF23(25-251)
  FGFR3c homodimer bound to FGF = complex of FGFR3c homodimer, HS, 2 FGFR3c-binding FGFs
  FGFR3c homodimer = complex of 2 FGFR3c
Evidence (PubMed): 24216509, 15863029, 1556106, 16597617
Followed by: step 4

Step 4. Autocatalytic phosphorylation of FGFR3c
Reaction: 12 ATP [cytosol] + FGFR3c homodimer bound to FGF [plasma membrane] -> Activated FGFR3c homodimer [plasma membrane] + 12 ADP [cytosol]
Catalyst: FGFR3c homodimer bound to FGF [plasma membrane], protein tyrosine kinase activity (EC 2.7.10.2)
Where:
  Activated FGFR3c homodimer = complex of 2 p-6Y-FGFR3c (FGFR3), HS, 2 FGFR3c-binding FGFs
  p-6Y-FGFR3c (FGFR3): with O4'-phospho-L-tyrosine at 577, O4'-phospho-L-tyrosine at 647, O4'-phospho-L-tyrosine at 648, O4'-phospho-L-tyrosine at 724, O4'-phospho-L-tyrosine at 760, O4'-phospho-L-tyrosine at 770
Evidence (PubMed): 1379698, 8622701, 1656221, 11294897
Leads on, in another pathway, to: Activated FGFR3 binds PLCG1 (in Phospholipase C-mediated cascade; FGFR3); Activated FGFR3 binds SHC1 (in SHC-mediated cascade:FGFR3); Activated FGFR3 binds FRS3 (in FRS-mediated FGFR3 signaling); Activated FGFR3 binds FRS2 (in FRS-mediated FGFR3 signaling)

Members (13): A0A8I3NHF3, FGF1, FGF16, FGF17, FGF18, FGF20, FGF23, FGF4, FGF5, FGF8, FGF9, FGFR3, GALNT3